One subsystem of EMBL GEMs Corynebacterium maris DSM 45190, a genome-scale metabolic model of Corynebacterium maris DSM 45190: 3 reactions and 5 genes.
The model file names no subsystems; reactions are grouped by the subsystem or pathway that their identifiers have in BiGG, VMH, KEGG or MetaCyc, so a group may be only a fragment of its pathway.

reaction | equation | compartment | EC | gene rule | PMID
Hydroxyacylglutathione hydrolase | H2O + (R)-S-Lactoylglutathione -> Reduced glutathione + H+ + D-Lactate | cytosol | 3.1.2.6 | WP_020933763.1 or WP_020934876.1 | -
Methylglyoxal synthase | Dihydroxyacetone phosphate -> Methylglyoxal + Phosphate | cytosol | 4.2.3.3 | WP_084481993.1 (can also be spontaneous) | -
Aldose reductase (methylglyoxal) | H+ + Methylglyoxal + Nicotinamide adenine dinucleotide phosphate - reduced -> Acetol + Nicotinamide adenine dinucleotide phosphate | cytosol | 1.1.1.- | WP_020934182.1 or WP_020934602.1 | -

Subsystem: Methylglyoxal Metabolism